Organism: Trichinella murrelli. Proteins placed by automatic annotation (unreviewed entries).

Other members. Genes: T05_3306 (A0A0V0U0G0)

Pathway: sulfur metabolism (energy metabolism) in Trichinella murrelli.
